DUMP biosynthesis in Gillisella taibaishanensis

Class: Pyrimidine metabolism. Proteins placed by automatic annotation (unreviewed entries).

Sub-pathway: dUMP from dCTP (dUTP route)
Step 2 of 2: dUTP diphosphatase (EC 3.6.1.23). Genes: dut (BJF91_06750, A0A1Q9A8L2)
  dUTP + H2O = dUMP + diphosphate + H(+) [RHEA:10248]
